MapMan bin: Cellular respiration > oxidative phosphorylation > cytochrome c oxidase complex > core components > component COX5c
Species: Acer truncatum
Database: MapMan bin assignment (PLAZA 5.0)
Identifier: 2.4.5.1.5
Parent bin: Cellular respiration > oxidative phosphorylation > cytochrome c oxidase complex > core components

Genes assigned to this bin (2):
- Atru.chr5.995
- Atru.chr6.2351
